Protein homeostasis > ubiquitin-proteasome system > ubiquitin-fold protein conjugation > Cullin-based ubiquitylation complexes > CUL4-DDB1 E3 ubiquitin ligase complexes > core adapter component DDB1
Glycine max, MapMan bin assignment (MapMan store resource 533)

Identifier: 19.2.2.8.3.2
Parent bin: Protein homeostasis > ubiquitin-proteasome system > ubiquitin-fold protein conjugation > Cullin-based ubiquitylation complexes > CUL4-DDB1 E3 ubiquitin ligase complexes

Genes assigned to this bin (2):
- glyma.05g171400
- glyma.12g078400
